Cysteine Metabolism in Stappia stellulata DSM 5886
Subsystem of EMBL GEMs Stappia stellulata DSM 5886, a genome-scale metabolic model of Stappia stellulata DSM 5886. It holds 12 reactions and 23 genes.
The model file names no subsystems; reactions are grouped by the subsystem or pathway that their identifiers have in BiGG, VMH, KEGG or MetaCyc, so a group may be only a fragment of its pathway.

1. Alanyl aminopeptidase (cys-gly) (AMPTASECG), EC 3.4.13.18
   Cys-Gly + H2O => L-Cysteine + Glycine  (cytosol)
   Genes: WP_029057369.1 or WP_029058344.1 or WP_029059799.1

2. Cysteine synthase  Thiosulfate (AHSERL4), EC 2.5.1.47, 2.5.1.49, 4.2.99.8
   O-Acetyl-L-serine + Reduced thioredoxin + Thiosulfate <=> Acetate + L-Cysteine + H+ + Sulfite + Oxidized thioredoxin  (cytosol)
   Genes: WP_029058253.1

3. Cysteine Desulfhydrase (CYSDS), EC 4.4.1.8
   L-Cysteine + H2O => Hydrogen sulfide + Ammonium + Pyruvate  (cytosol)
   Genes: WP_029057335.1

4. Cysteine synthase (CYSS), EC 2.5.1.65
   O-Acetyl-L-serine + Hydrogen sulfide => Acetate + L-Cysteine + H+  (cytosol)
   Genes: WP_029056866.1 or WP_029058253.1 or WP_029059695.1 or WP_084650003.1

5. Cysteine synthase (CYSS_2), EC 2.5.1.47, 2.5.1.65
   O-Acetyl-L-serine + Hydrogen sulfide => Acetate + L-Cysteine  (cytosol)
   Genes: WP_029058253.1

6. Sulfate adenyltransferase (SADT2), EC 2.7.7.4
   ATP + GTP + H2O + Sulfate => Adenosine 5'-phosphosulfate + GDP + Phosphate + Diphosphate  (cytosol)
   Genes: WP_029057958.1 or (WP_029058703.1 and WP_029059651.1) or (WP_029059650.1 and WP_029059651.1) or (WP_029059651.1 and WP_029059968.1)

7. Adenylyl-sulfate kinase (ADSK), EC 2.7.1.25
   Adenosine 5'-phosphosulfate + ATP => ADP + H+ + 3'-Phosphoadenylyl sulfate  (cytosol)

8. Phosphoadenylyl-sulfate reductase (thioredoxin) (PAPSR), EC 1.8.4.8
   3'-Phosphoadenylyl sulfate + Reduced thioredoxin => 2 H+ + Adenosine 3',5'-bisphosphate + Sulfite + Oxidized thioredoxin  (cytosol)
   Genes: WP_029057720.1 or WP_029058450.1

9. 3',5'-bisphosphate nucleotidase (BPNT), EC 3.1.3.7
   H2O + Adenosine 3',5'-bisphosphate => AMP + Phosphate  (cytosol)
   Genes: WP_029057172.1 or WP_084650318.1 or WP_084650426.1

10. Phosphoadenylyl-sulfate reductase (glutaredoxin) (PAPSR2), EC 1.8.4.8
   Glutaredoxin (reduced) + 3'-Phosphoadenylyl sulfate => Glutaredoxin (oxidized) + 2 H+ + Adenosine 3',5'-bisphosphate + Sulfite  (cytosol)
   Genes: WP_029058597.1 or WP_029058812.1

11. Serine O-acetyltransferase (SERAT), EC 2.3.1.30
   Acetyl-CoA + L-Serine <=> O-Acetyl-L-serine + Coenzyme A  (cytosol)
   Genes: WP_029058761.1 or WP_084649835.1

12. O-acetyl-L-serine sulfhydrylase (SLCYSS), EC 2.5.1.47
   O-Acetyl-L-serine + Thiosulfate => Acetate + S-Sulfo-L-cysteine  (cytosol)
   Genes: WP_029058253.1 or WP_029059374.1

Genes: WP_029058253.1, WP_029057369.1, WP_029058344.1, WP_029059799.1, WP_029057172.1, WP_084650318.1, WP_084650426.1, WP_029057335.1, WP_029056866.1, WP_029059695.1, WP_084650003.1, WP_029057720.1, WP_029058450.1, WP_029058597.1, WP_029058812.1, WP_029057958.1, WP_029058703.1, WP_029059651.1, WP_029059650.1, WP_029059968.1, WP_029058761.1, WP_084649835.1, WP_029059374.1